EMBL GEMs Actinophytocola xinjiangensis CGMCC 4 4663: Glycine, serine, alanine, and threonine metabolism
Organism: Actinophytocola xinjiangensis CGMCC 4 4663
4 reactions and 6 genes.
The model file names no subsystems; reactions are grouped by the subsystem or pathway that their identifiers have in BiGG, VMH, KEGG or MetaCyc, so a group may be only a fragment of its pathway.

1. Glycine C acetyltransferase  irreversible, EC 2.3.1.37
   L-2-Amino-3-oxobutanoate + CoA => Acetyl-CoA + Glycine  (cytosol)
   Genes: WP_075136775.1

2. HSDx, EC 1.1.1.3
   L-Homoserine + NAD+ <=> L-Aspartate 4-semialdehyde + H+ + NADH  (cytosol)
   Genes: WP_075135509.1

3. L-allo-Threonine Aldolase, EC 4.1.2.5
   L-Allo-threonine => Acetaldehyde + Glycine  (cytosol)
   Genes: WP_075133533.1 or WP_075134466.1 or WP_075135621.1

4. Threonine aldolase, EC 4.1.2.5
   L-Threonine => Acetaldehyde + Glycine  (cytosol)
   Genes: WP_075133533.1 or WP_075134466.1 or WP_075135621.1 or WP_075135624.1

Genes: WP_075136775.1, WP_075135509.1, WP_075133533.1, WP_075134466.1, WP_075135621.1, WP_075135624.1